L-threonine degradation IV in Roseitalea porphyridii
Subsystem of Roseitalea-porphyridii (paromita98/RECONSTRUCTION-OF-GENOME-SCALE-METABOLIC-MODEL), a genome-scale metabolic model of Roseitalea porphyridii. It holds 4 reactions and 1 gene.

1. L-threonine acetaldehyde-lyase (glycine-forming) (rxn00541_c0), EC 4.1.2.48, 4.1.2.5
   L-Threonine -> Acetaldehyde + Glycine  (cytosol)
   Genes: NZ_CP036532_1_3021392_3022441
   KEGG R00751; MetaNetX MNXR104833

2. L-Allothreonine acetaldehyde-lyase (rxn04142_c0), EC 4.1.2.48, 4.1.2.5
   L-Allothreonine <-> Acetaldehyde + Glycine  (cytosol)
   Genes: NZ_CP036532_1_3021392_3022441
   KEGG R06171; MetaNetX MNXR104834

3. acetaldehyde:NAD+ oxidoreductase (CoA-acetylating) (rxn00171_c0), EC 1.2.1.10
   NAD + CoA + Acetaldehyde <-> H+ + NADH + Acetyl-CoA  (cytosol)
   KEGG R00228; MetaNetX MNXR95210

4. butanal:NAD+ oxidoreductase (CoA-acylating) (rxn00869_c0), EC 1.2.1.10
   NAD + CoA + Butanal <-> H+ + NADH + Butyryl-CoA  (cytosol)
   KEGG R01172; MetaNetX MNXR96320